A KEGG organism pathway
Organism: Enterovibrio litoreus (Prokaryotes > Bacteria > other Gammaproteobacteria > Enterovibrio)
Derived from the reference map by orthology, which does not show that the pathway is active here.
Only part of this genome's gene assignments is listed here.

Reactions:
  L-Tyrosine <=> 3-(4-Hydroxyphenyl)pyruvate. L-Tyrosine + 2-Oxoglutarate <=> 3-(4-Hydroxyphenyl)pyruvate + L-Glutamate (R00734, EC 2.6.1.9). Catalysed by histidinol-phosphate aminotransferase: hisC (AB8599_10285).
  Prephenate => 3-(4-Hydroxyphenyl)pyruvate. Prephenate + NAD+ <=> 3-(4-Hydroxyphenyl)pyruvate + CO2 + NADH + H+ (R01728, EC 1.3.1.12). Catalysed by chorismate mutase / prephenate dehydrogenase: tyrA (AB8599_12705).

Name of this pathway: Novobiocin biosynthesis - Enterovibrio litoreus
KEGG pathway elit00401
Class: Metabolism > Biosynthesis of other secondary metabolites
